Pyridoxine 5'-phosphate biosynthesis in Paraburkholderia monticola

Class: Cofactor biosynthesis. Proteins placed by automatic annotation (unreviewed entries).

Sub-pathway: pyridoxine 5'-phosphate from D-erythrose 4-phosphate
Step 3 of 5: phosphoserine transaminase (EC 2.6.1.52). Genes: serC (CI15_14575, A0A149PSG2)
  O-phospho-L-serine + 2-oxoglutarate = 3-phosphooxypyruvate + L-glutamate [RHEA:14329]
  4-(phosphooxy)-L-threonine + 2-oxoglutarate = (R)-3-hydroxy-2-oxo-4-phosphooxybutanoate + L-glutamate [RHEA:16573]
Step 4 of 5: 4-hydroxythreonine-4-phosphate dehydrogenase (EC 1.1.1.262). Genes: pdxA (CI15_02305, A0A149Q0F2)
  4-(phosphooxy)-L-threonine + NAD(+) = 3-amino-2-oxopropyl phosphate + CO2 + NADH [RHEA:32275]
Step 5 of 5: pyridoxine 5'-phosphate synthase (EC 2.6.99.2). Genes: pdxJ (CI15_11550, A0A149PUA1)
  3-amino-2-oxopropyl phosphate + 1-deoxy-D-xylulose 5-phosphate = pyridoxine 5'-phosphate + phosphate + 2 H2O + H(+) [RHEA:15265]
